Hydrogen sulfide biosynthesis in Laribacter hongkongensis HLHK9

Class: Sulfur metabolism. Proteins placed by automatic annotation (unreviewed entries).

Sub-pathway: sulfite from sulfate
Step 1 of 3: sulfate adenylyltransferase (EC 2.7.7.4). Genes: cysD (LHK_01694, C1D889)
  sulfate + ATP + H(+) = adenosine 5'-phosphosulfate + diphosphate [RHEA:18133]
